# Lysine degradation - Achromobacter spanius
KEGG pathway asw00310
Organism: Achromobacter spanius (Prokaryotes > Bacteria > Betaproteobacteria > Achromobacter)
Projected from a reference pathway through KEGG orthologs, so not all of it need apply to this organism.
Class: Metabolism > Amino acid metabolism

## Reactions
  5-Oxopentanoate <=> Glutarate. 5-Oxopentanoate + NAD+ + H2O <=> Glutarate + NADH + H+ (R02401, EC 1.2.1.20). Catalysed by succinate-semialdehyde dehydrogenase / glutarate-semialdehyde dehydrogenase: CVS48_05610, CVS48_06480, gabD (CVS48_08935), gabD (CVS48_23705).
  Glutarate => Glutaryl-CoA. Glutarate + Succinyl-CoA <=> Glutaryl-CoA + Succinate (R13035, EC 2.8.3.-). Catalysed by glutaryl-CoA transferase: CVS48_03960.
  Glutaryl-CoA => Crotonoyl-CoA. Glutaryl-CoA + Electron-transferring flavoprotein <=> Crotonoyl-CoA + Reduced electron-transferring flavoprotein + CO2 (R02488, EC 1.3.8.6). Catalysed by glutaryl-CoA dehydrogenase: CVS48_13550.
  Crotonoyl-CoA => (S)-3-Hydroxybutanoyl-CoA. (S)-3-Hydroxybutanoyl-CoA <=> Crotonoyl-CoA + H2O (R03026, EC 4.2.1.17). Catalysed by enoyl-CoA hydratase: CVS48_04135; 3-hydroxyacyl-CoA dehydrogenase / enoyl-CoA hydratase / 3-hydroxybutyryl-CoA epimerase: CVS48_23850.
  (S)-3-Hydroxybutanoyl-CoA <=> Acetoacetyl-CoA. (S)-3-Hydroxybutanoyl-CoA + NAD+ <=> Acetoacetyl-CoA + NADH + H+ (R01975, EC 1.1.1.35). Catalysed by 3-hydroxyacyl-CoA dehydrogenase / enoyl-CoA hydratase / 3-hydroxybutyryl-CoA epimerase: CVS48_23850.
  Acetoacetyl-CoA => Acetyl-CoA. 2 Acetyl-CoA <=> CoA + Acetoacetyl-CoA (R00238, EC 2.3.1.9). Catalysed by acetyl-CoA C-acetyltransferase: CVS48_05515, CVS48_23430, CVS48_23845.
  D-Lysine <=> 6-Amino-2-oxohexanoate (R13034). Catalysed by D-lysine oxidase: CVS48_19135.
  L-2-Aminoadipate 6-semialdehyde <=> L-2-Aminoadipate (R13037). Catalysed by L-aminoadipate-semialdehyde dehydrogenase: CVS48_25330.
  [Dihydrolipoyllysine-residue succinyltransferase] S-glutaryldihydrolipoyllysine => Glutaryl-CoA. Glutaryl-CoA + Enzyme N6-(dihydrolipoyl)lysine <=> CoA + [Dihydrolipoyllysine-residue succinyltransferase] S-glutaryldihydrolipoyllysine (R02571, EC 2.3.1.61). Catalysed by 2-oxoglutarate dehydrogenase E2 component (dihydrolipoamide succinyltransferase): CVS48_27805.
  Enzyme N6-(dihydrolipoyl)lysine => Enzyme N6-(lipoyl)lysine. Enzyme N6-(dihydrolipoyl)lysine + NAD+ <=> Enzyme N6-(lipoyl)lysine + NADH + H+ (R07618, EC 1.8.1.4). Catalysed by dihydrolipoyl dehydrogenase: lpdA (CVS48_09270), lpdA (CVS48_16085), lpdA (CVS48_16690), CVS48_19750, lpdA (CVS48_27800).
  (S)-5-Amino-3-oxohexanoic acid => Acetoacetate + L-3-Aminobutyryl-CoA. (S)-5-Amino-3-oxohexanoic acid + Acetyl-CoA <=> L-3-Aminobutyryl-CoA + Acetoacetate (R10564, EC 2.3.1.247). Catalysed by 3-keto-5-aminohexanoate cleavage enzyme: CVS48_09975.
  D-Lysine <=> 6-Amino-2-oxohexanoate. D-Lysine + 2-Oxo acid <=> 6-Amino-2-oxohexanoate + D-Amino acid (R02851, EC 2.6.1.21). Catalysed by D-alanine transaminase: CVS48_07200.
  4-Trimethylammoniobutanal => 4-Trimethylammoniobutanoate. 4-Trimethylammoniobutanal + NAD+ + H2O <=> 4-Trimethylammoniobutanoate + NADH + H+ (R03283, EC 1.2.1.3). Catalysed by aldehyde dehydrogenase (NAD+): CVS48_10235, CVS48_16015, CVS48_25060.

## Compounds on the reference map, across all species
Acetyl-CoA; 2-Oxoglutarate; Glycine; Succinate; L-Lysine; Thiamin diphosphate; Butanoyl-CoA; Acetoacetate; 2-Oxoadipate; Acetoacetyl-CoA; L-Pipecolate; 5-Aminopentanoate; N6-(L-1,3-Dicarboxypropyl)-L-lysine; (S)-2,3,4,5-Tetrahydropyridine-2-carboxylate; Carnitine; Glutarate; Glutaryl-CoA; D-Lysine; Crotonoyl-CoA; L-2-Aminoadipate; 5-Aminopentanamide; (R)-2-Hydroxyglutarate; (3S)-3,6-Diaminohexanoate; (S)-3-Hydroxybutanoyl-CoA; 4-Trimethylammoniobutanal; 4-Trimethylammoniobutanoate; (3S,5S)-3,5-Diaminohexanoate; Procollagen 5-hydroxy-L-lysine; (3S)-3-Hydroxy-N6,N6,N6-trimethyl-L-lysine; Cadaverine; Protein lysine; N6-Acetyl-L-lysine; 5-Acetamidopentanoate; (S)-2-Hydroxyglutarate; 6-Amino-2-oxohexanoate; 5-Oxopentanoate; 5-Phosphooxy-L-lysine; (S)-5-Amino-3-oxohexanoic acid; N6,N6,N6-Trimethyl-L-lysine; D-Lysopine; L-2-Aminoadipate 6-semialdehyde; Delta1-Piperideine-2-carboxylate; 5-(D-Galactosyloxy)-L-lysine-procollagen; (2R,5S)-2,5-Diaminohexanoate; L-3-Aminobutyryl-CoA; Protein N6-methyl-L-lysine; Protein N6,N6-dimethyl-L-lysine; Protein N6,N6,N6-trimethyl-L-lysine; 6-Acetamido-2-oxohexanoate; 2-Amino-5-oxohexanoate; [Dihydrolipoyllysine-residue succinyltransferase] S-glutaryldihydrolipoyllysine; 5-Aminopentanal; Enzyme N6-(lipoyl)lysine; Enzyme N6-(dihydrolipoyl)lysine; L-Hydroxylysine; 4-Carboxy-1-hydroxybutyryl-ThPP

## Related pathways
  Citrate cycle (TCA cycle); Lysine biosynthesis; Biotin metabolism
